# RNA biosynthesis > transcriptional regulation > AHL transcription factor superfamily

Organism: Physcomitrium patens
Source: MapMan bin assignment (MapMan store resource 542)

RNA biosynthesis > transcriptional regulation > AHL transcription factor superfamily > clade-A transcription factor (AHL) (6):
pp3c10_8330v3.1 pp3c14_8650v3.1 pp3c1_35220v3.1 pp3c1_5460v3.1 pp3c2_33890v3.1 pp3c2_3980v3.1

RNA biosynthesis > transcriptional regulation > AHL transcription factor superfamily > clade-B transcription factor (AHL) (10):
- pp3c10_8330v3.1
- pp3c11_12310v3.1
- pp3c12_13250v3.1
- pp3c13_19440v3.1
- pp3c14_8650v3.1
- pp3c2_3980v3.1
- pp3c3_20570v3.1
- pp3c3_27790v3.1
- pp3c4_9670v3.1
- pp3c8_4500v3.1

Identifier: 15.5.8
Parent bin: RNA biosynthesis > transcriptional regulation
Child terms with annotated genes: RNA biosynthesis > transcriptional regulation > AHL transcription factor superfamily > clade-A transcription factor (AHL) (6); RNA biosynthesis > transcriptional regulation > AHL transcription factor superfamily > clade-B transcription factor (AHL) (10)
